Type II secretion/Type IV pili in Thermodesulfobium narugense DSM 14796

Genome GCF_000212395.1 (Clostridia); 12 of 27 orthologous groups present.

- GspD, Type II/type III secretion systems/type IV pilus secretin GspD/PulD/PilQ/YscC/InvG/EscC/HrcC,GspD/ SctC family (COG1450): THENA_RS02895 (WP_013755938.1, 630 aa)
- GspE, Type II secretion system/type IV pilus assembly ATPase GspE/PulE/PilB (COG2804): THENA_RS01535 (WP_013755680.1, 574 aa)
- GspF, Type II secretion system/type IV pilus membrane platform protein GspF/PulF/PilC (COG1459): THENA_RS01545 (WP_013755682.1, 414 aa)
- GspL, Type II secretion system/type IV pilus alignment protein GspL/PulL/PilM (COG4972): THENA_RS02875 (WP_013755934.1, 310 aa)
- GspM, Type II secretion system/type IV pilus alignment protein GspM/PulM/PilN (COG3166): THENA_RS02880 (WP_013755935.1, 188 aa)
- GspO, Type II secretion system/type IV prepilin peptidase GspO/PulO/PilD (COG1989): THENA_RS05515 (WP_013756425.1, 245 aa)
- GspO, Type II secretion system/type IV prepilin peptidase GspO/PulO/PilD (COG2165): THENA_RS07200 (WP_013756741.1, 197 aa), THENA_RS07210 (WP_013756743.1, 152 aa), THENA_RS07215 (WP_013756744.1, 261 aa), THENA_RS09810 (WP_169309420.1, 116 aa)
- PilO, Type II secretion system/type IV pilus alignment protein PilO (COG3167): THENA_RS02885 (WP_013755936.1, 241 aa)
- PilE, Type IV pilus minor pilin/pseudopilin PilE (COG4968): THENA_RS10175 (WP_013755683.1, 132 aa)
- PilF, Type IV pilus assembly pilotin PilF, contains TPR repeats (COG3063): THENA_RS03175 (WP_013755994.1, 201 aa)
- PilT, Type IV pilus retraction ATPase PilT/PilU (COG2805): THENA_RS01540 (WP_013755681.1, 352 aa), THENA_RS06770 (WP_013756659.1, 375 aa)
- PilV, Type IV pilus minor pilin/pseudopilin PilV (COG4967): THENA_RS07195 (WP_013756740.1, 122 aa)
Not found in this genome: EpsS (COG6003), FimT (COG4970), GspC (COG3031), GspN (COG6001), GspS (COG6002), ComE (COG4796), PulJ (COG4795), FimV (COG3170), PilA (COG4969), PilJ (COG6004), PilW (COG4966), PilX (COG4726), PilY1 (COG3419), PilX2 (COG6006), PilY2 (COG6005)
